MapMan bin: Enzyme classification > EC_1 oxidoreductases > EC_1.8 oxidoreductase acting on sulfur group of donor
Species: Cucumis sativus L.
Database: MapMan bin assignment (PLAZA 5.0)
Identifier: 50.1.8
Parent bin: Enzyme classification > EC_1 oxidoreductases

Genes assigned to this bin (2):
- CsaV3_1G046220
- CsaV3_4G004340
